Pathway: Phenylalanine, tyrosine and tryptophan biosynthesis - Oryx dammah (scimitar-horned oryx)
KEGG pathway oda00400
Organism: Oryx dammah (scimitar-horned oryx) (Eukaryotes > Animals > Mammals > Artiodactyla)
Projected from a reference pathway through KEGG orthologs, so not all of it need apply to this organism.
Class: Metabolism > Amino acid metabolism

Reactions
  Phenylpyruvate <=> L-Phenylalanine. L-Phenylalanine + 2-Oxoglutarate <=> Phenylpyruvate + L-Glutamate (R00694, EC 2.6.1.1, 2.6.1.5). Catalysed by tyrosine aminotransferase: TAT (120872656); aspartate aminotransferase, cytoplasmic: GOT1L1 (120865654), GOT1 (120873518); aspartate aminotransferase, mitochondrial: GOT2 (120873110).
  3-(4-Hydroxyphenyl)pyruvate <=> L-Tyrosine. L-Tyrosine + 2-Oxoglutarate <=> 3-(4-Hydroxyphenyl)pyruvate + L-Glutamate (R00734, EC 2.6.1.1, 2.6.1.5). Catalysed by tyrosine aminotransferase: TAT; aspartate aminotransferase, cytoplasmic: GOT1L1, GOT1; aspartate aminotransferase, mitochondrial: GOT2.
  L-Phenylalanine => Phenylpyruvate. L-Phenylalanine + H2O + Oxygen <=> Phenylpyruvate + Ammonia + Hydrogen peroxide (R00689, EC 1.4.3.2). Catalysed by L-amino-acid oxidase: 120856603, IL4I1 (120872106).
  L-Phenylalanine => L-Tyrosine. Tetrahydrobiopterin + L-Phenylalanine + Oxygen <=> Dihydrobiopterin + L-Tyrosine + H2O (R01795, EC 1.14.16.1). Catalysed by phenylalanine-4-hydroxylase: PAH (120858658).
  L-Tyrosine => 3-(4-Hydroxyphenyl)pyruvate. L-Tyrosine + H2O + Oxygen <=> 3-(4-Hydroxyphenyl)pyruvate + Ammonia + Hydrogen peroxide (R00729, EC 1.4.3.2). Catalysed by L-amino-acid oxidase: 120856603, IL4I1.
